Betaine biosynthesis via choline pathway in Exophiala dermatitidis NIH/UT8656

Class: Amine and polyamine biosynthesis. Proteins placed by automatic annotation (unreviewed entries).

Sub-pathway: betaine aldehyde from choline (monooxygenase route)
Step 1 of 1: choline monooxygenase (EC 1.14.15.7). Genes: HMPREF1120_00845 (H6BKK2), HMPREF1120_04079 (H6BVZ9)
  choline + 2 reduced [2Fe-2S]-[ferredoxin] + O2 + 2 H(+) = betaine aldehyde hydrate + 2 oxidized [2Fe-2S]-[ferredoxin] + H2O [RHEA:17769]
